ADP-L-glycero-beta-D-manno-heptose biosynthesis in Paraburkholderia fungorum

Class: Nucleotide-sugar biosynthesis. Proteins placed by automatic annotation (unreviewed entries).

Sub-pathway: ADP-L-glycero-beta-D-manno-heptose from D-glycero-beta-D-manno-heptose 7-phosphate
Step 4 of 4: ADP-glyceromanno-heptose 6-epimerase (EC 5.1.3.20). Genes: hldD (SAMN05443245_2646, A0A1H1DHX0)
  ADP-D-glycero-beta-D-manno-heptose = ADP-L-glycero-beta-D-manno-heptose [RHEA:17577]
